Fatty acid beta-oxidation in Kocuria rhizophila DC2201

Class: Lipid metabolism. Proteins placed by automatic annotation (unreviewed entries).

Member: 3-hydroxyacyl-CoA dehydrogenase (EC 1.1.1.35). Genes: fadB (KRH_20960, B2GHG7)
  a (3S)-3-hydroxyacyl-CoA + NAD(+) = a 3-oxoacyl-CoA + NADH + H(+) [RHEA:22432]
